Phenylalanine metabolism - Lederbergia lenta
KEGG pathway blen00360
Organism: Lederbergia lenta (Prokaryotes > Bacteria > Bacilli > Lederbergia)
The steps and any description are KEGG's general ones. This genome's genes are matched to them by orthology.
Class: Metabolism > Amino acid metabolism

Reactions
  2-(1,2-Epoxy-1,2-dihydrophenyl)acetyl-CoA <=> 2-Oxepin-2(3H)-ylideneacetyl-CoA (R09837, EC 5.3.3.18). Catalysed by 2-(1,2-epoxy-1,2-dihydrophenyl)acetyl-CoA isomerase: echA8_2 (NCTC4824_03048).
  3-Oxo-5,6-dehydrosuberyl-CoA => 5-Carboxy-2-pentenoyl-CoA. 3-Oxo-5,6-dehydrosuberyl-CoA + CoA <=> 5-Carboxy-2-pentenoyl-CoA + Acetyl-CoA (R09839, EC 2.3.1.223). Catalysed by 2-(1,2-epoxy-1,2-dihydrophenyl)acetyl-CoA isomerase: echA8_2.
  (3S)-3-Hydroxyadipyl-CoA => 3-Oxoadipyl-CoA. (3S)-3-Hydroxyadipyl-CoA + NAD+ <=> 3-Oxoadipyl-CoA + NADH + H+ (R06941, EC 1.1.1.157). Catalysed by 3-hydroxybutyryl-CoA dehydrogenase: hbd (NCTC4824_03906).
  Phenylpyruvate <=> L-Phenylalanine. L-Phenylalanine + 2-Oxoglutarate <=> Phenylpyruvate + L-Glutamate (R00694, EC 2.6.1.1, 2.6.1.9). Catalysed by aspartate aminotransferase: aspB (NCTC4824_01971); histidinol-phosphate aminotransferase: hisC_1 (NCTC4824_01219), hisC_2 (NCTC4824_01995).
  D-Phenylalanine <=> Phenylpyruvate. D-Phenylalanine + 2-Oxoglutarate <=> Phenylpyruvate + D-Glutamate (R01582, EC 2.6.1.21). Catalysed by D-alanine transaminase: dat (NCTC4824_03144).
  2-Phenylacetamide => Phenylacetic acid. 2-Phenylacetamide + H2O <=> Phenylacetic acid + Ammonia (R02540, EC 3.5.1.4). Catalysed by amidase: mdlY (NCTC4824_00565), nylA (NCTC4824_01071), gatA_2 (NCTC4824_01245).
